L-threonine biosynthesis in Sulfurospirillum halorespirans DSM 13726

Class: Amino-acid biosynthesis. Proteins placed by automatic annotation (unreviewed entries).

Sub-pathway: L-threonine from L-aspartate
Step 1 of 5: aspartate kinase (EC 2.7.2.4). Genes: SHALO_1733 (A0A1D7TKQ8)
  L-aspartate + ATP = 4-phospho-L-aspartate + ADP [RHEA:23776]
Step 2 of 5: aspartate-semialdehyde dehydrogenase (EC 1.2.1.11). Genes: asd (SHALO_0401, A0A1D7TGQ1)
  L-aspartate 4-semialdehyde + phosphate + NADP(+) = 4-phospho-L-aspartate + NADPH + H(+) [RHEA:24284]
Step 3 of 5: homoserine dehydrogenase (EC 1.1.1.3). Genes: SHALO_0214 (A0A1D7TG85)
  L-homoserine + NADP(+) = L-aspartate 4-semialdehyde + NADPH + H(+) [RHEA:15761]
Step 4 of 5: homoserine kinase (EC 2.7.1.39). Genes: thrB (SHALO_0291, A0A1D7TGE4)
  L-homoserine + ATP = O-phospho-L-homoserine + ADP + H(+) [RHEA:13985]
Step 5 of 5: threonine synthase (EC 4.2.3.1). Genes: SHALO_1707 (A0A1D7TKF3)
  O-phospho-L-homoserine + H2O = L-threonine + phosphate [RHEA:10840]
